Cell cycle organisation > DNA replication > telomere replication
Solanum tuberosum, MapMan bin assignment (PLAZA 5.0)

Identifier: 13.2.5
Parent bin: Cell cycle organisation > DNA replication
Child terms with annotated genes: Cell cycle organisation > DNA replication > telomere replication > telomerase ribonucleoprotein complex (2); Cell cycle organisation > DNA replication > telomere replication > telomere integrity maintenance complex (2); Cell cycle organisation > DNA replication > telomere replication > telomeric dsDNA-binding protein (10)

Cell cycle organisation > DNA replication > telomere replication > telomerase ribonucleoprotein complex (2):
- LOC102579445 (armadillo repeat-containing protein 6)
- PGSC0003DMG400021171

Cell cycle organisation > DNA replication > telomere replication > telomere integrity maintenance complex (2):
LOC102601984, LOC102598530

Cell cycle organisation > DNA replication > telomere replication > telomeric dsDNA-binding protein (10):
- LOC102584447 (telomere repeat-binding protein 5-like)
- LOC102589560 (uncharacterized LOC102589560)
- LOC102578199 (telomere repeat-binding protein 4-like)
- LOC102604816 (uncharacterized LOC102604816)
- LOC102603861 (uncharacterized LOC102603861)
- LOC102591958 (uncharacterized LOC102591958)
- LOC102601593 (uncharacterized LOC102601593)
- LOC102590076 (uncharacterized LOC102590076)
- LOC102598179 (telomere repeat-binding protein 5-like)
- LOC102584827 (telomere repeat-binding protein 3)
